Aminobenzoate degradation - Xanthobacter versatilis
KEGG pathway xau00627
Organism: Xanthobacter versatilis (Prokaryotes > Bacteria > Alphaproteobacteria > Xanthobacter)
The steps and any description are KEGG's general ones. This genome's genes are matched to them by orthology.
Class: Metabolism > Xenobiotics biodegradation and metabolism

Reactions
- 2,3-Dihydroxybenzoate => Catechol. 2,3-Dihydroxybenzoate <=> Catechol + CO2 (R00821, EC 4.1.1.46). Catalysed by 2,3-dihydroxybenzoate decarboxylase: Xaut_2054.
- Benzoyl phosphate => Benzoate. Benzoyl phosphate + H2O <=> Benzoate + Orthophosphate (R01421, EC 3.6.1.7). Catalysed by acylphosphatase: Xaut_3795.
- Vanillate => 3,4-Dihydroxybenzoate. Vanillate + Oxygen + NADH + H+ <=> 3,4-Dihydroxybenzoate + NAD+ + H2O + Formaldehyde (R05274, EC 1.14.13.82). Catalysed by vanillate monooxygenase ferredoxin subunit: Xaut_4067.
- Crotonoyl-CoA => (S)-3-Hydroxybutanoyl-CoA. (S)-3-Hydroxybutanoyl-CoA <=> Crotonoyl-CoA + H2O (R03026, EC 4.2.1.17). Catalysed by enoyl-CoA hydratase: Xaut_3308.
- Benzonitrile => Benzoate. Benzonitrile + 2 H2O <=> Benzoate + Ammonia (R05591, EC 3.5.5.1). Catalysed by nitrilase: Xaut_1567.
- Benzamide => Benzoate. Benzamide + H2O <=> Benzoate + Ammonia (R05590, EC 3.5.1.4). Catalysed by amidase: Xaut_1052, Xaut_4057.
- Links 4-Nitrobenzoate and 4-Hydroxylaminobenzoate. 4-Nitrobenzoate + 2 NADPH + 2 H+ <=> 4-Hydroxylaminobenzoate + 2 NADP+ + H2O (R13557, EC 1.7.1.-). Catalysed by 4-nitrobenzoate reductase: Xaut_2908.
